Pyridoxal 5'-phosphate salvage in Campylorhamphus procurvoides

Class: Cofactor metabolism. Proteins placed by automatic annotation (unreviewed entries).

Sub-pathway: pyridoxal 5'-phosphate from pyridoxal
Step 1 of 1: pyridoxal kinase (EC 2.7.1.35). Genes: Pdxk (CAMPRO_R09993, A0A851N6A2)
  pyridoxal + ATP = pyridoxal 5'-phosphate + ADP + H(+) [RHEA:10224]
  pyridoxamine + ATP = pyridoxamine 5'-phosphate + ADP + H(+) [RHEA:25104]
  pyridoxine + ATP = pyridoxine 5'-phosphate + ADP + H(+) [RHEA:25108]

Not placed at a step:
Other members. Genes: Pnpo (CAMPRO_R00972, A0A851MZI4)
